Amino sugar and nucleotide sugar metabolism in Halogeometricum borinquense DSM 11551
Subsystem of KBase model GCF_000172995.2, a genome-scale metabolic model of Halogeometricum borinquense DSM 11551. It holds 8 reactions and 12 genes.
The model file names no subsystems; reactions are grouped by the subsystem or pathway that their identifiers have in BiGG, VMH, KEGG or MetaCyc, so a group may be only a fragment of its pathway.

1. Acetyl-CoA:D-glucosamine-1-phosphate N-acetyltransferase (rxn03638_c0), EC 2.3.1.157
   Acetyl-CoA + D-Glucosamine1-phosphate => CoA + H+ + N-Acetyl-D-glucosamine1-phosphate  (cytosol)
   Genes: glmU [HBOR_RS18460]

2. UTP:N-acetyl-alpha-D-glucosamine-1-phosphate uridylyltransferase (rxn00293_c0), EC 2.7.7.23
   UTP + N-Acetyl-D-glucosamine1-phosphate <=> PPi + UDP-N-acetylglucosamine  (cytosol)
   Genes: glmU [HBOR_RS18460]

3. UDP-N-acetyl-D-glucosamine 2-epimerase (rxn00292_c0), EC 3.2.1.183, 5.1.3.14
   H2O + UDP-N-acetylglucosamine => UDP + N-Acetyl-D-mannosamine  (cytosol)
   Genes: wecB [HBOR_RS18495]

4. UDP-N-acetyl-D-glucosamine 4-epimerase (rxn00295_c0), EC 5.1.3.2, 5.1.3.7
   UDP-N-acetylglucosamine <=> UDP-N-acetyl-D-galactosamine  (cytosol)
   Genes: HBOR_RS08210 and HBOR_RS16920 and HBOR_RS15235 and HBOR_RS07965 and HBOR_RS09975 and HBOR_RS13745 and HBOR_RS08205 and azf [HBOR_RS13180]

5. UDP-N-acetyl-D-glucosamine 2-epimerase (rxn00297_c0), EC 5.1.3.14
   UDP-N-acetylglucosamine <=> UDP-N-acetyl-D-mannosamine  (cytosol)
   Genes: wecB [HBOR_RS18495]

6. Phosphoenolpyruvate:UDP-N-acetyl-D-glucosamine 1-carboxyvinyl-transferase (rxn00461_c0), EC 2.5.1.7
   UDP-N-acetylglucosamine + Phosphoenolpyruvate => Phosphate + UDP-N-acetylglucosamine enolpyruvate  (cytosol)

7. UDP-N-acetylmuramate:NADP+ oxidoreductase (rxn02285_c0), EC 1.1.1.158, 1.3.1.98
   NADPH + H+ + UDP-N-acetylglucosamine enolpyruvate => NADP + UDP-MurNAc  (cytosol)

8. D-Glucosamine 1-phosphate 1,6-phosphomutase (rxn01485_c0), EC 5.4.2.10
   D-Glucosamine1-phosphate <=> D-Glucosamine phosphate  (cytosol)
   Genes: glmM [HBOR_RS18515] and glmM [HBOR_RS01230] and HBOR_RS08825